Dimethylallyl diphosphate biosynthesis in Botrimarina hoheduenensis

Class: Isoprenoid biosynthesis. Proteins placed by automatic annotation (unreviewed entries).

Sub-pathway: dimethylallyl diphosphate from (2E)-4-hydroxy-3-methylbutenyl diphosphate
Step 1 of 1: 4-hydroxy-3-methylbut-2-enyl diphosphate reductase (EC 1.17.7.4). Genes: ispH (Pla111_21930, A0A5C5VZ50)
  dimethylallyl diphosphate + 2 oxidized [2Fe-2S]-[ferredoxin] + H2O = (2E)-4-hydroxy-3-methylbut-2-enyl diphosphate + 2 reduced [2Fe-2S]-[ferredoxin] + 2 H(+) [RHEA:24825]
  isopentenyl diphosphate + 2 oxidized [2Fe-2S]-[ferredoxin] + H2O = (2E)-4-hydroxy-3-methylbut-2-enyl diphosphate + 2 reduced [2Fe-2S]-[ferredoxin] + 2 H(+) [RHEA:24488]
